MapMan bin: Solute transport > carrier-mediated transport > MFS superfamily > anion transporter (NRT1/PTR)
Species: Lolium perenne
Database: MapMan bin assignment (PLAZA 5.0)
Identifier: 24.2.2.9
Parent bin: Solute transport > carrier-mediated transport > MFS superfamily

Genes assigned to this bin (92):
- V3.Lp_chr1_0G10892
- V3.Lp_chr1_0G10894
- V3.Lp_chr1_0G11924
- V3.Lp_chr1_0G11930
- V3.Lp_chr1_0G11952
- V3.Lp_chr1_0G12594
- V3.Lp_chr1_0G12596
- V3.Lp_chr1_0G12618
- V3.Lp_chr1_0G12652
- V3.Lp_chr1_0G13260
- V3.Lp_chr1_0G15540
- V3.Lp_chr1_0G16364
- V3.Lp_chr1_0G16368
- V3.Lp_chr1_0G16372
- V3.Lp_chr1_0G16382
- V3.Lp_chr1_0G5574
- V3.Lp_chr1_0G8288
- V3.Lp_chr1_0G8292
- V3.Lp_chr2_0G10640
- V3.Lp_chr2_0G10706
- V3.Lp_chr2_0G13684
- V3.Lp_chr2_0G15322
- V3.Lp_chr2_0G16024
- V3.Lp_chr2_0G17392
- V3.Lp_chr2_0G17394
- V3.Lp_chr2_0G17396
- V3.Lp_chr2_0G19924
- V3.Lp_chr2_0G20018
- V3.Lp_chr2_0G20402
- V3.Lp_chr2_0G20408
- V3.Lp_chr2_0G23382
- V3.Lp_chr2_0G5388
- V3.Lp_chr2_0G5390
- V3.Lp_chr3_0G12304
- V3.Lp_chr3_0G15402
- V3.Lp_chr3_0G15406
- V3.Lp_chr3_0G16750
- V3.Lp_chr3_0G16752
- V3.Lp_chr3_0G17220
- V3.Lp_chr3_0G19848
- V3.Lp_chr3_0G20568
- V3.Lp_chr3_0G20578
- V3.Lp_chr3_0G20580
- V3.Lp_chr3_0G20584
- V3.Lp_chr3_0G20590
- V3.Lp_chr3_0G20610
- V3.Lp_chr3_0G21410
- V3.Lp_chr3_0G21800
- V3.Lp_chr3_0G21974
- V3.Lp_chr3_0G21976
- V3.Lp_chr3_0G22340
- V3.Lp_chr3_0G22354
- V3.Lp_chr3_0G22356
- V3.Lp_chr3_0G22360
- V3.Lp_chr3_0G4322
- V3.Lp_chr3_0G4324
- V3.Lp_chr4_0G10192
- V3.Lp_chr4_0G10830
- V3.Lp_chr4_0G14854
- V3.Lp_chr4_0G20072
- V3.Lp_chr4_0G2376
- V3.Lp_chr4_0G23794
- V3.Lp_chr4_0G23826
- V3.Lp_chr4_0G23830
- V3.Lp_chr4_0G23832
- V3.Lp_chr4_0G26536
- V3.Lp_chr4_0G27350
- V3.Lp_chr4_0G28030
- V3.Lp_chr4_0G29198
- V3.Lp_chr4_0G6590
- V3.Lp_chr4_0G6642
- V3.Lp_chr4_0G8022
- V3.Lp_chr5_0G18456
- V3.Lp_chr5_0G7418
- V3.Lp_chr5_0G790
- V3.Lp_chr5_0G9604
- V3.Lp_chr5_0G9950
- V3.Lp_chr6_0G13986
- V3.Lp_chr6_0G14072
- V3.Lp_chr6_0G14562
- V3.Lp_chr6_0G15242
- V3.Lp_chr6_0G1734
- V3.Lp_chr7_0.1G10142
- V3.Lp_chr7_0.1G10438
- V3.Lp_chr7_0.1G10452
- V3.Lp_chr7_0.1G10462
- V3.Lp_chr7_0.1G2490
- V3.Lp_chr7_0.1G2752
- V3.Lp_chr7_0.1G6694
- V3.Lp_chr7_0.1G6980
- V3.Lp_chr7_0.1G9224
- V3.Lp_scaffold_6770G2
